# Streptomycin biosynthesis - Lentzea xerophila
KEGG pathway lxr00521
Organism: Lentzea xerophila (Prokaryotes > Bacteria > Actinomycetota > Lentzea)
The steps and any description are KEGG's general ones. This genome's genes are matched to them by orthology.
Only part of this genome's gene assignments is listed here.
Class: Metabolism > Biosynthesis of other secondary metabolites

[Reactions]
* dTDP-4-dehydro-beta-L-rhamnose => dTDP-L-rhamnose. dTDP-L-rhamnose + NADP+ <=> dTDP-4-dehydro-beta-L-rhamnose + NADPH + H+ (R02777, EC 1.1.1.133). Catalysed by dTDP-4-dehydrorhamnose reductase: rfbD (ACRSBM_01070).
